EMBL GEMs Lactobacillus fructivorans ATCC 27394, a genome-scale metabolic model of Lactobacillus fructivorans ATCC 27394: subsystems with one or two reactions
The model file names no subsystems; reactions are grouped by the subsystem or pathway that their identifiers have in BiGG, VMH, KEGG or MetaCyc, so a group may be only a fragment of its pathway.

1 2 Propanediol Catabolism
- (R)-Propane-1,2-diol -> H2O + Propanal in the cytosol. R Propane 1 2 diol dehydratase, no gene assigned.
- CoA + NAD+ + Propanal <-> H+ + NADH + Propanoyl-CoA in the cytosol. Methylmalonate-semialdehyde dehydrogenase (propanol) (EC 1.2.1.87), no gene assigned.

Glycolysis
- ATP + 2 H+ + 2-Dehydro-D-gluconate -> ADP + 6-Phospho-2-dehydro-D-gluconate in the cytosol. Dehydrogluconokinase (EC 2.7.1.13), encoded by WP_056998106.1.
- NADPH + 6-Phospho-2-dehydro-D-gluconate <-> 6-Phospho-D-gluconate + 2 H+ + NADP+ in the cytosol. Phosphogluconate 2 dehydrogenase (EC 1.1.1.43), encoded by WP_056998105.1.

Benzoate degradation
- CoA + 3-Oxoadipyl-CoA -> Acetyl-CoA + Succinyl-CoA in the cytosol. 3-oxoadipyl-CoA thiolase (EC 2.3.1.174), encoded by WP_056998238.1.

Lipids
- Acetyl-CoA + Dodecanoyl CoA n C120CoA <-> 3-Oxotetradecanoyl-CoA + CoA in the cytosol. Acetyl CoA C acyltransferase  dodecanoyl CoA, no gene assigned.
- NAD+ + Dodecanoyl CoA n C120CoA <-> H+ + NADH + Trans Dodec 2 enoyl CoA in the cytosol. Acyl CoA dehydrogenase  dodecanoyl CoA, no gene assigned.

Aminosugars metabolism
- N-Acetyl-D-glucosamine 6-phosphate <-> N-Acetyl-D-glucosamine 1-phosphate in the cytosol. Phosphoacetylglucosamine mutase (EC 5.4.2.3), no gene assigned.

Carbohydrate Metabolism
- (S)-2-Acetolactate + H+ -> CO2 + R Acetoin in the cytosol. Acetolactate decarboxylase (EC 4.1.1.5), no gene assigned.

Valine, leucine, and isoleucine metabolism
- H+ + 2 Pyruvate -> (S)-2-Acetolactate + CO2 in the cytosol. Acetolactate synthase (EC 2.2.1.6), no gene assigned.

Pyruvate Met
- Acetyl phosphate + H2O -> Acetate + H+ + Phosphate in the cytosol. Acylphosphatase (2) (EC 3.6.1.7), encoded by WP_010021567.1.

Nucleotides
- DAMP + DATP <-> 2 DADP in the cytosol. Adenylate kinase (d form), encoded by WP_056998541.1.

IMP Biosynthesis
- 5-amino-1-(5-phospho-D-ribosyl)imidazole + CO2 <-> 5-amino-1-(5-phospho-D-ribosyl)imidazole-4-carboxylate + H+ in the cytosol. Phosphoribosylaminoimidazole carboxylase (EC 4.1.1.21), no gene assigned.

Stickland Reaction
- 2-Oxoglutarate + D-Alanine <-> D-Glutamate + Pyruvate in the cytosol. D-alanine transaminase (EC 2.6.1.21), no gene assigned.

Glycerolipid metabolism
- D-Glyceraldehyde + H+ + NADPH -> Glycerol + NADP+ in the cytosol. Alcohol dehydrogenase  glycerol  NADP (EC 1.1.1.72), encoded by WP_056998047.1.
- ATP + Dihydroxyacetone -> ADP + Dihydroxyacetone phosphate + H+ in the cytosol. Dihydroxyacetone kinase (EC 2.7.1.29), no gene assigned.

Ubiquinone Biosynthesis
- 2-Demethylmenaquinone 8 + S-Adenosyl-L-methionine + H+ -> S-Adenosyl-L-homocysteine + Menaquinol 8 in the cytosol. S-adenosylmethione:2-demthylmenaquinone methyltransferase (menaquinone 8), no gene assigned.

Sulfur metabolism
- Adenosine 5'-phosphosulfate + Reduced thioredoxin -> AMP + 2 H+ + Sulfite + Oxidized thioredoxin in the cytosol. Adenosine 5'-phosphosulfate reductase; (EC 1.8.4.10), no gene assigned.

ARG transport
- Ornithine [cytosol] + L-Arginine [extracellular space] <-> L-Arginine [cytosol] + Ornithine [extracellular space]. Arginine/ornithine antiporter, encoded by WP_056998180.1 or WP_082619017.1.

Glycine, serine and threonine metabolism
- Betaine aldehyde + H2O + NAD+ -> Glycine betaine + 2 H+ + NADH in the cytosol. Betaine-aldehyde dehydrogenase (EC 1.2.1.8), no gene assigned.
- 2-Oxobutanoate + CoA + NAD+ -> CO2 + NADH + Propanoyl-CoA in the cytosol. 2-Oxobutanoate dehydrogenase, cytosolic, no gene assigned.

Nitrogen metabolism
- ATP + CO2 + Ammonium <-> ADP + Carbamoyl phosphate + 2 H+ in the cytosol. Carbamate kinase (EC 2.7.2.2), encoded by WP_056998179.1.

Other Amino Acid Metabolism
- Choline + NAD+ -> Betaine aldehyde + H+ + NADH in the cytosol. Choline dehydrogenase (EC 1.1.1.1), no gene assigned.
- D-Alanine + H2O + O2 -> Hydrogen peroxide + Ammonium + Pyruvate in the cytosol. D amino acid oxidase (EC 1.4.3.3), encoded by WP_056997928.1.

Secondary transporters
- H+ [extracellular space] + Chorismate [extracellular space] <-> Chorismate [cytosol] + H+ [cytosol]. Chorismate transport inout via proton symport, no gene assigned.
- 2-Dehydro-3-deoxy-D-gluconate [extracellular space] + H+ [extracellular space] <-> 2-Dehydro-3-deoxy-D-gluconate [cytosol] + H+ [cytosol]. 2-dehydro-3-deoxy-D-gluconate transport via proton symport, reversible, no gene assigned.

Purine metabolism
- ATP + Deoxyadenosine -> ADP + DAMP + H+ in the cytosol. Deoxyadenosine kinase (EC 2.7.1.76), encoded by WP_056998520.1.
- ATP + IDP -> ADP + ITP in the cytosol. Nucleoside diphosphate kinase  ATPIDP (EC 2.7.4.6), no gene assigned.

Folate biosynthesis
- Dihydroneopterin -> Glycolaldehyde + 2 Amino 4 hydroxy 6 hydroxymethyl 7 8 dihydropteridine in the cytosol. Dihydroneopterin aldolase, no gene assigned.
- 4-Aminobenzoate + 2 Amino 4 hydroxy 6 hydroxymethyl 7 8 dihydropteridine -> Dihydropteroate + H2O in the cytosol. Dihydropteroate synthase, no gene assigned.

UTP/CTP de novo Synthesis
- (S)-Dihydroorotate + Menaquinone 6 <-> Orotate + Menaquinol 6 in the cytosol. DHORD3 (EC 1.3.3.1), no gene assigned.

Phenylacetyl-CoA pathway
- CoA + 2 H2O + 1,2-Dihydroxy-1,2-dihydrophenylacetyl-CoA -> (3S)-3-Hydroxyadipyl-CoA + Acetyl-CoA + H+ + H2 in the cytosol. 1,2-Dihydroxy-1,2-dihydrophenylacetyl-CoA Hydratase/Isomerase/Ketothiolase complex, no gene assigned.

Polyprenyl Metabolism
- Farnesyl diphosphate + 7 Isopentenyl diphosphate -> 7 Diphosphate + All trans Decaprenyl diphosphate in the cytosol. Decaprenyl synthase (EC 2.5.1.91), no gene assigned.
- Isopentenyl diphosphate + All trans Decaprenyl diphosphate -> Diphosphate + Undecaprenyl diphosphate in the cytosol. Undecaprenyl-diphosphate synthase, encoded by WP_010021319.1.

Respiratory chain
- FADH2 + Menaquinone 6 -> FAD + Menaquinol 6 in the cytosol. FADOX, no gene assigned.

Fatty acid synthesis
- 3 H+ + Malonyl-[acyl-carrier protein] + 2 NADPH + Octadecanoyl-ACP (n-C18:0ACP) -> Acyl carrier protein + CO2 + H2O + 2 NADP+ + Eicosanoyl-ACP (n-C20:0) in the cytosol. Fatty acid biosynthesis (n-C20:0), no gene assigned.

Fructose and mannose metabolism
- D-Fructose 1-phosphate <-> Dihydroxyacetone phosphate + D-Glyceraldehyde in the cytosol. D Fructose 1 phosphate D glyceraldehyde 3 phosphate lyase (EC 4.1.2.13), encoded by WP_056998477.1.
- NAD+ + D-Sorbitol -> D-Fructose + H+ + NADH in the cytosol. D sorbitol dehydrogenase  D fructose producing (EC 1.1.1.15), encoded by WP_010022571.1 or LfDm3_RS06180.

Energy Metabolism
- 2 Fe3+ [extracellular space] + Ubiquinol [cytosol] -> 2 Fe2+ [extracellular space] + 2 H+ [extracellular space] + Ubiquinone [cytosol]. Quinon:iron(III) oxidoreductase, no gene assigned.

Galactose metabolism
- Alpha-D-Galactose 1-phosphate + H+ + UTP <-> Diphosphate + UDPgalactose in the cytosol. Galactose 1 phosphate uridylyltransferase (EC 2.7.7.64), encoded by WP_010022250.1.
- H2O + Raffinose -> D-Galactose + Sucrose in the cytosol. Raffinose galactohydrolase (EC 3.2.1.22), no gene assigned.

Glutamate metabolism
- ATP + L-Glutamate + Ammonium -> ADP + L-Glutamine + H+ + Phosphate in the cytosol. Glutamine synthetase (EC 6.3.1.2), encoded by WP_056998356.1.

Glyoxylate Metabolism
- ATP + (R)-Glycerate -> 3-Phospho-D-glycerate + ADP + H+ in the cytosol. Glycerate kinase (EC 2.7.1.31), encoded by WP_056998151.1.

Glyoxylate and dicarboxylate metabolism
- Glycine + H2O + O2 -> Glyoxylate + Hydrogen peroxide + Ammonium in the cytosol. Glycine oxidase (EC 1.4.3.19, 1.4.3.3), encoded by WP_056997928.1.

Calvin cycle/Pentose phosphate pathway
- (R)-S-Lactoylglutathione <-> Reduced glutathione + Methylglyoxal in the cytosol. Glyoxalase I; Ni-dependent (EC 4.4.1.5), no gene assigned.

Glutathione metabolism
- 2 Reduced glutathione + Hydrogen peroxide -> Oxidized glutathione + 2 H2O in the cytosol. Glutathione peridoxase (EC 1.11.1.9), no gene assigned.

Glycine, serine, alanine, and threonine metabolism
- L-Homoserine + NAD+ <-> L-Aspartate 4-semialdehyde + H+ + NADH in the cytosol. HSDx (EC 1.1.1.3), no gene assigned.

ATP-driven transport
- ATP [cytosol] + H2O [cytosol] + L-Lysine [extracellular space] -> ADP [cytosol] + H+ [cytosol] + L-Lysine [cytosol] + Phosphate [cytosol]. L-lysine transport via ABC system (EC 3.6.3.21), encoded by WP_056998519.1.

Starch and sucrose metabolism
- H2O + Maltose -> 2 D-Glucose in the cytosol. Alpha glucosidase (EC 3.2.1.20), encoded by WP_010022252.1.

Mannitol Metabolism
- NAD+ + D-Mannitol -> D-Fructose + H+ + NADH in the cytosol. Mannitol dehydrogenase (fructose) (EC 1.1.1.67), encoded by LfDm3_RS06180.
- NAD+ + D-Mannitol <-> H+ + D-Mannose + NADH in the cytosol. Mannitol dehydrogenase (EC 1.1.1.255), encoded by LfDm3_RS06180.

Vitamins and Cofactor Biosynthesis
- FADH2 + H+ + 5,10-Methylenetetrahydrofolate -> 5-Methyltetrahydrofolate + FAD in the cytosol. 5,10-methylenetetrahydrofolate reductase (FADH2) (EC 1.7.99.5), no gene assigned.
- D-4'-Phosphopantothenate + CTP + L-Cysteine -> N-((R)-4-Phosphopantothenoyl)-L-cysteine + CDP + H+ + Phosphate in the cytosol. Phosphopantothenate-cysteine ligase (EC 6.3.2.5), encoded by WP_010021523.1.

Wood Ljungadhl Pathway
- H+ + 5,10-Methylenetetrahydrofolate + 2 NADH + Ferredoxin (oxidized form 4:2) <-> 5-Methyltetrahydrofolate + 2 NAD+ + Ferredoxin (reduced form 4:2) in the cytosol. 5,10-methylenetetrahydrofolate reductase (Ferredoxin) Electron bifurcating, no gene assigned.

Nicotinate and nicotinamide metabolism
- H+ + Nicotinate + 5-Phospho-alpha-D-ribose 1-diphosphate -> Nicotinate D-ribonucleotide + Diphosphate in the cytosol. NAPRTase (EC 2.4.2.11), encoded by WP_010021748.1.

Biomass and maintenance functions
- ATP + H2O -> ADP + H+ + Phosphate in the cytosol. Nucleoside-triphosphatase (ATP) (EC 3.6.4.9), encoded by ftsH or WP_056997910.1 or WP_056997974.1.
- ATP + H2O -> ADP + H+ + Phosphate in the cytosol. ATP maintenance requirement (EC 3.6.1.15, 3.6.1.3, 3.6.1.5), spontaneous (no gene).

Amino Acid Metabolism
- Glyceraldehyde 3-phosphate + L-Glutamine + Alpha-D-Ribose 5-phosphate -> L-Glutamate + H+ + 3 H2O + Phosphate + Pyridoxal 5'-phosphate in the cytosol. Pyridoxal-5-phosphate synthase, no gene assigned.
- N2-Acetyl-L-ornithine + L-Glutamate <-> N-Acetyl-L-glutamate + Ornithine in the cytosol. Ornithine transacetylase (EC 2.3.1.35), encoded by WP_056998174.1.

Phenylalanine metabolism
- H2 + O2 + Phenylacetyl-CoA -> 1,2-Dihydroxy-1,2-dihydrophenylacetyl-CoA in the cytosol. Phenylacetyl-CoA oxygenase/reductase, no gene assigned.

Propanoate metabolism
- ATP + Bicarbonate + Propanoyl-CoA -> ADP + H+ + (S)-Methylmalonyl-CoA + Phosphate in the cytosol. Propionyl-CoA carboxylase (EC 6.4.1.3), no gene assigned.

Respiration
- ATP + Diphosphate -> ADP + Inorganic triphosphate in the cytosol. Polyphosphate kinase, encoded by WP_082619053.1.
- ATP + Phosphate -> ADP + Diphosphate in the cytosol. Polyphosphate kinase, encoded by WP_082619053.1.

Histidine metabolism
- ATP + Alpha-D-Ribose 5-phosphate <-> AMP + H+ + 5-Phospho-alpha-D-ribose 1-diphosphate in the cytosol. Phosphoribosylpyrophosphate synthetase (EC 2.7.6.1), encoded by WP_056998007.1 or WP_056998447.1.

Pentose and glucuronate interconversions
- H+ [extracellular space] + Ribitol [extracellular space] -> H+ [cytosol] + Ribitol [cytosol]. Ribitol transport in via proton symporter, no gene assigned.
- NAD+ + Ribitol <-> H+ + NADH + D-Ribulose in the cytosol. Ribitol dehydrogenase (EC 1.1.1.56), encoded by WP_056998219.1.

Alanine, aspartate and glutamate metabolism
- Pyruvate + L-Serine <-> L-Alanine + Hydroxypyruvate in the cytosol. Serine-pyruvate aminotransferase (EC 2.6.1.51), no gene assigned.

Lipopolysaccharide biosynthesis
- DTDP-L-rhamnose + NADP+ <-> DTDP-4-dehydro-6-deoxy-L-mannose + H+ + NADPH in the cytosol. DTDP-4-dehydrorhamnose reductase (EC 1.1.1.133), no gene assigned.

Thiamine metabolism
- H2O + Thiamin -> 4-Amino-5-hydroxymethyl-2-methylpyrimidine + 4-Methyl-5-(2-hydroxyethyl)-thiazole + H+ in the cytosol. Thiaminase (EC 3.5.99.2), no gene assigned.

Tryptophan metabolism
- 2-Oxoglutarate + L-Tryptophan <-> L-Glutamate + Indolepyruvate in the cytosol. Tryptophan transaminase (EC 2.6.1.27), encoded by WP_010022333.1.

Aminosugar metabolism
- H2O + UDP-N-acetyl-D-glucosamine -> N-Acetyl-D-mannosamine + H+ + UDP in the cytosol. UDP-N-acetyl-D-glucosamine 2-epimerase (Hydrolysis) (EC 5.1.3.7), encoded by WP_010022788.1.